A KEGG organism pathway
Organism: Mucilaginibacter sabulilitoris (Prokaryotes > Bacteria > Bacteroidota > Mucilaginibacter)
Projected from a reference pathway through KEGG orthologs, so not all of it need apply to this organism.

Genes:
SNE25_25130: pyridoxal phosphate-dependent aminotransferase family protein [K00654; EC 2.3.1.50]
SNE25_14600: SDR family oxidoreductase [K04708; EC 1.1.1.102]
SNE25_01875: glycoside hydrolase family 30 beta sandwich domain-containing protein [K01201; EC 3.2.1.45]
SNE25_07335: glycoside hydrolase family 30 protein [K01201; EC 3.2.1.45]
SNE25_29200: aromatic amino acid lyase [K01745; EC 4.3.1.3]

The pathway described above: Cornified envelope formation - Mucilaginibacter sabulilitoris
KEGG pathway msab04382
Class: Organismal Systems > Development and regeneration
